Organism: Gossypium raimondii

Inferred computationally, by protein orthology, from the curated rice pathway; names of forms and residue numbers follow that pathway's proteins.

Steps:

1. (-)-(4S)-limonene synthase (plastid)
Equation: GPP => (-)-limonene + PPi
Compartment: plastid stroma
Catalyst: LOC105792051, (4S)-limonene synthase activity (EC 4.2.3.16)
Where:
  GPP = geranyl diphosphate
  (-)-limonene = (4S)-limonene

Members (1): LOC105792051

Pathway: Monoterpene biosynthesis
Plant Reactome R-GRA-1119274; GO: monoterpene biosynthetic process (GO:0043693)

Part of: Secondary metabolism